Organism: Sorghum bicolor
Source: MapMan bin assignment (PLAZA 5.0)

Subgroup 1 (9):
LOC8057786 LOC8057882 LOC8059816 LOC8063516 LOC8063853 LOC8075712 LOC8077824 LOC8079457 LOC8083479

Subgroup 2 (6):
- LOC8067986 (cellulose synthase-like protein D3)
- LOC8068819 (cellulose synthase-like protein D4)
- LOC8066890 (cellulose synthase-like protein D2)
- LOC8055128 (cellulose synthase-like protein D1)
- LOC8073046 (cellulose synthase-like protein D5)
- LOC8069637 (probable mixed-linked glucan synthase 6)

MapMan bin: Cell wall organisation > hemicellulose > heteromannan > biosynthesis > mannan synthase activities
Identifier: 21.2.3.1.1
Parent bin: Cell wall organisation > hemicellulose > heteromannan > biosynthesis
Child terms with annotated genes: Cell wall organisation > hemicellulose > heteromannan > biosynthesis > mannan synthase activities > mannan synthase (CSLA) (9); Cell wall organisation > hemicellulose > heteromannan > biosynthesis > mannan synthase activities > mannan synthase (CSLD) (6)
